# Pentose phosphate pathway - Arachis hypogaea (peanut)
KEGG pathway ahf00030
Organism: Arachis hypogaea (peanut) (Eukaryotes > Plants > Eudicots > Pea family)
Genes are placed on KEGG's reference pathway by orthology. The organism may not use every step.
Class: Metabolism > Carbohydrate metabolism

[Pentose phosphate pathway (Pentose phosphate cycle) (module M00004, complete in this genome)]
1. beta-D-Glucose 6-phosphate => D-Glucono-1,5-lactone 6-phosphate. beta-D-Glucose 6-phosphate + NADP+ <=> D-Glucono-1,5-lactone 6-phosphate + NADPH + H+ (R02736, EC 1.1.1.363, 1.1.1.49). Catalysed by glucose-6-phosphate 1-dehydrogenase: 112695602, 112709994, 112716760, 112719628, 112726702, 112729625, 112734932, 112734940, 112744834, 112758014, 112782331, 112796799, 112798123. Alternatively: beta-D-Glucose 6-phosphate + NAD+ <=> D-Glucono-1,5-lactone 6-phosphate + NADH + H+ (R10907, EC 1.1.1.363). Catalysed by glucose-6-phosphate 1-dehydrogenase: 112695602, 112709994, 112716760, 112719628, 112726702, 112729625, 112734932, 112734940, 112744834, 112758014, 112782331, 112796799, 112798123.
2. D-Glucono-1,5-lactone 6-phosphate => 6-Phospho-D-gluconate. D-Glucono-1,5-lactone 6-phosphate + H2O <=> 6-Phospho-D-gluconate (R02035, EC 3.1.1.31). Catalysed by 6-phosphogluconolactonase: 112705863, 112705864, 112711540, 112744223, 112750272, 112766302, 112766575, 112777375, 112801660.
3. 6-Phospho-D-gluconate => D-Ribulose 5-phosphate. 6-Phospho-D-gluconate + NADP+ <=> D-Ribulose 5-phosphate + CO2 + NADPH + H+ (R01528, EC 1.1.1.44). Catalysed by 6-phosphogluconate dehydrogenase: 112716647, 112741775, 112744673, 112796458, 112797970. Alternatively: 6-Phospho-D-gluconate + NAD+ <=> D-Ribulose 5-phosphate + CO2 + NADH + H+ (R10221, EC 1.1.1.343). Catalysed by 6-phosphogluconate dehydrogenase: 112716647, 112741775, 112744673, 112796458, 112797970.
4. D-Ribulose 5-phosphate <=> D-Xylulose 5-phosphate (R01529, EC 5.1.3.1). Catalysed by ribulose-phosphate 3-epimerase: 112697217, 112710101, 112716306, 112722513, 112755114, 112783638.
5. From the product of step 3: D-Ribulose 5-phosphate <=> D-Ribose 5-phosphate. D-Ribose 5-phosphate <=> D-Ribulose 5-phosphate (R01056, EC 5.3.1.6). Catalysed by ribose 5-phosphate isomerase A: 112695442, 112711993, 112717849, 112735623, 112741539, 112748178, 112758256, 112775529, 112796245, 112800465.
6. D-Ribose 5-phosphate + D-Xylulose 5-phosphate <=> Sedoheptulose 7-phosphate + D-Glyceraldehyde 3-phosphate. Sedoheptulose 7-phosphate + D-Glyceraldehyde 3-phosphate <=> D-Ribose 5-phosphate + D-Xylulose 5-phosphate (R01641, EC 2.2.1.1). Catalysed by transketolase: 112712350, 112752761, 112775378.
7. Sedoheptulose 7-phosphate + D-Glyceraldehyde 3-phosphate <=> D-Erythrose 4-phosphate + D-Fructose 6-phosphate (R08575, EC 2.2.1.2). Catalysed by transaldolase: 112720982, 112744996, 112798282, 112803136.
8. D-Erythrose 4-phosphate + D-Xylulose 5-phosphate <=> D-Fructose 6-phosphate + D-Glyceraldehyde 3-phosphate. D-Fructose 6-phosphate + D-Glyceraldehyde 3-phosphate <=> D-Erythrose 4-phosphate + D-Xylulose 5-phosphate (R01067, EC 2.2.1.1). Catalysed by transketolase: 112712350, 112752761, 112775378.
9. D-Fructose 6-phosphate <=> alpha-D-Glucose 6-phosphate. alpha-D-Glucose 6-phosphate <=> D-Fructose 6-phosphate (R13199, EC 5.3.1.9). Catalysed by glucose-6-phosphate isomerase: 112706230, 112716334, 112764422, 112783069.
10. alpha-D-Glucose 6-phosphate <=> beta-D-Glucose 6-phosphate (R02739, EC 5.3.1.9). Catalysed by glucose-6-phosphate isomerase: 112706230, 112716334, 112764422, 112783069.

[Further reactions]
* D-Fructose 6-phosphate => D-Fructose 1,6-bisphosphate. ATP + D-Fructose 6-phosphate <=> ADP + D-Fructose 1,6-bisphosphate (R00756, EC 2.7.1.11). Catalysed by 6-phosphofructokinase 1: 112703086, 112706323, 112706609, 112711422, 112722787, 112733848, 112738012, 112747312, 112751304, 112767386, 112771622, 112772525, 112776831, 112790158, 112791741, 112799932, 112802051, 114923983.
* D-Fructose 1,6-bisphosphate <=> D-Glyceraldehyde 3-phosphate. D-Fructose 1,6-bisphosphate <=> Glycerone phosphate + D-Glyceraldehyde 3-phosphate (R01068, EC 4.1.2.13). Catalysed by fructose-bisphosphate aldolase, class I: 112696650, 112701780, 112702847, 112712024, 112728870, 112736939, 112754444, 112758867, 112764572, 112764656, 112765524, 112780016, 112789141, 112789142, 140172901.
* D-Ribose 5-phosphate <=> 5-Phospho-alpha-D-ribose 1-diphosphate. ATP + D-Ribose 5-phosphate <=> AMP + 5-Phospho-alpha-D-ribose 1-diphosphate (R01049, EC 2.7.6.1). Catalysed by ribose-phosphate pyrophosphokinase: 112730932, 112747976, 112776535, 112800414.
* D-Glyceraldehyde 3-phosphate => 3-Phospho-D-glycerate. D-Glyceraldehyde 3-phosphate + NADP+ + H2O <=> 3-Phospho-D-glycerate + NADPH + H+ (R01058, EC 1.2.1.9). Catalysed by glyceraldehyde-3-phosphate dehydrogenase (NADP+): 112697555, 112700528, 112723417, 112755780.
* D-Fructose 6-phosphate <=> D-Fructose 1,6-bisphosphate. Diphosphate + D-Fructose 6-phosphate <=> Orthophosphate + D-Fructose 1,6-bisphosphate (R00764, EC 2.7.1.90). Catalysed by diphosphate-dependent phosphofructokinase: 112706049, 112717116, 112722856, 112741257, 112782475, 112794535, 112795956.
* D-Fructose 1,6-bisphosphate => D-Fructose 6-phosphate. D-Fructose 1,6-bisphosphate + H2O <=> D-Fructose 6-phosphate + Orthophosphate (R00762, EC 3.1.3.11). Catalysed by fructose-1,6-bisphosphatase I: 112712431, 112714906, 112733379, 112742449, 112743487, 112751916, 112779417, 112783164, 112791313, 112796879, 112802977.
* alpha-D-Glucose 6-phosphate <=> beta-D-Fructose 6-phosphate (R02740, EC 5.3.1.9). Catalysed by glucose-6-phosphate isomerase: 112706230, 112716334, 112764422, 112783069.
* D-Gluconic acid => 6-Phospho-D-gluconate. ATP + D-Gluconic acid <=> ADP + 6-Phospho-D-gluconate (R01737, EC 2.7.1.12). Catalysed by gluconokinase: 112740933, 112749777, 112795653, 112801366.
* D-Ribose <=> D-Ribose 5-phosphate. ATP + D-Ribose <=> ADP + D-Ribose 5-phosphate (R01051, EC 2.7.1.15). Catalysed by ribokinase: 112703505, 112721392, 112721555, 112771370.
* alpha-D-Ribose 1-phosphate <=> D-Ribose 5-phosphate (R01057, EC 5.4.2.2). Catalysed by phosphoglucomutase: 112711701, 112711703, 112750634, 112779774, 112802608.
* Deoxyribose <=> 2-Deoxy-D-ribose 5-phosphate. 2-Deoxy-D-ribose 5-phosphate + ADP <=> Deoxyribose + ATP (R02750, EC 2.7.1.15). Catalysed by ribokinase: 112703505, 112721392, 112721555, 112771370.

[Modules complete in this genome]
* Pentose phosphate pathway (Pentose phosphate cycle) (M00004)
* PRPP biosynthesis, ribose-5P => PRPP (M00005)
* Pentose phosphate pathway, oxidative phase, glucose-6P => ribulose-5P (M00006)
* Pentose phosphate pathway, non-oxidative phase, fructose-6P => ribose-5P (M00007)
